Urea degradation in Ketogulonicigenium vulgare WSH-001

Class: Nitrogen metabolism. Proteins placed by automatic annotation (unreviewed entries).

Sub-pathway: CO(2) and NH(3) from urea (urease route)
Step 1 of 1: urease (EC 3.5.1.5). Genes: ureA (KVU_0403, F9Y9Z0), ureB (KVU_0404, F9Y9Z1), ureC (KVU_0405, F9Y9Z2)
  urea + 2 H2O + H(+) = hydrogencarbonate + 2 NH4(+) [RHEA:20557]
